DIAPH1: predicted functional interactions
Reactome functional interaction network. Organism: Homo sapiens.

- DIAPH1 has a predicted functional interaction (classifier score) with CDC42 (0.94), DAAM1 (0.91), FMNL1 (0.97), FMNL2 (0.94), FMNL3 (0.94), HCK (0.94).